Pectin degradation in Folsomia candida

Class: Glycan metabolism. Proteins placed by automatic annotation (unreviewed entries).

Sub-pathway: 2-dehydro-3-deoxy-D-gluconate from pectin
Step 1 of 5: pectinesterase (EC 3.1.1.11). Genes: Fcan01_20326 (A0A226DKM4)
  [(1->4)-alpha-D-galacturonosyl methyl ester](n) + n H2O = [(1->4)-alpha-D-galacturonosyl](n) + n methanol + n H(+) [RHEA:22380]
